superpathway of L-isoleucine biosynthesis I

Organism: Musa acuminata
Source: BananaCyc enzyme list, placed on PMN pathways by enzyme name (computationally predicted pathway/genome database)

Identifier: PWY-3001
Pathway class: L-isoleucine Biosynthesis
Sub-pathways: L-isoleucine biosynthesis I (from threonine); L-threonine biosynthesis; L-homoserine biosynthesis; L-aspartate biosynthesis
Linked pathways: oxaloacetate -> TCA cycle I (prokaryotic)
Evidence in the reference record: computational

Summary (from the reference record of this pathway):
In AraCyc: This pathway has been computationally predicted to exist in Arabidopsis thaliana and has been filtered through a preliminary screen of human curation, during which it was assessed, based on various cues found in the literature (e.g.: chemical compounds found in Arabidopsis; mention of pathway/reactions), that the pathway might be relevant in Arabidopsis. Nevertheless, its existence in Arabidopsis requires to be experimentally ascertained. Further curation will ensue to confirm the first pass of validation.

Reactions in order:
[L-aspartate biosynthesis]
1. oxaloacetate + L-glutamate <=> L-aspartate + 2-oxoglutarate (EC 2.6.1.1; ASPAMINOTRANS-RXN)
   enzyme: aspartate transaminase, encoded by MA05_G13700, MA05_G19430, MA05_G28420, MA01_G12130, MA06_G16160, MA03_G12030, MA06_G31970, MA07_G26650, MA04_G08160
[L-homoserine biosynthesis]
2. L-aspartate + ATP => L-aspartyl-4-phosphate + ADP (EC 2.7.2.4; ASPARTATEKIN-RXN)
   enzyme: aspartate kinase, encoded by MA10_G07110, MA08_G00550, MA08_G00560, MA08_G08840, MA04_G34720, MA05_G01700
3. L-aspartyl-4-phosphate + NADPH + H+ <=> L-aspartate 4-semialdehyde + phosphate + NADP+ (EC 1.2.1.11; ASPARTATE-SEMIALDEHYDE-DEHYDROGENASE-RXN)
   enzyme: aspartate-semialdehyde dehydrogenase, encoded by MA10_G18120, MA06_G12610, MA06_G12620
4. L-aspartate 4-semialdehyde + NAD(P)H + H+ => L-homoserine + NAD(P)+ (EC 1.1.1.3; HOMOSERDEHYDROG-RXN)
   enzyme: homoserine dehydrogenase, encoded by MA08_G00560, MA08_G09080, MA04_G34720, MA05_G01700
[L-threonine biosynthesis]
5. L-homoserine + ATP => H+ + O-phospho-L-homoserine + ADP (EC 2.7.1.39; HOMOSERKIN-RXN)
   enzyme: homoserine kinase, encoded by MA00_G02300
6. O-phospho-L-homoserine + H2O => phosphate + L-threonine (EC 4.2.3.1; THRESYN-RXN)
   enzyme: threonine synthase, encoded by MA04_G00680, MA08_G03870
[L-isoleucine biosynthesis I (from threonine)]
7. L-threonine => (Z)-2-aminobutenoate + H2O (RXN-15122)
   enzyme: threonine deaminase, encoded by MA05_G15020, MA05_G15040, MA08_G03130, MA04_G18180, MA04_G18190, MA09_G25910
8. (Z)-2-aminobutenoate => 2-iminobutanoate (RXN-15121; spontaneous)
9. 2-iminobutanoate + H2O => 2-oxobutanoate + ammonium (EC 3.5.99.10; RXN-15123; spontaneous)
   follows step 7
10. H+ + pyruvate + 2-oxobutanoate => (S)-2-aceto-2-hydroxybutanoate + CO2 (EC 2.2.1.6; ACETOOHBUTSYN-RXN)
   no enzyme is linked to this step in the database
   follows step 7
11. H+ + (S)-2-aceto-2-hydroxybutanoate + NADPH => (R)-2,3-dihydroxy-3-methylpentanoate + NADP+ (EC 1.1.1.86; ACETOOHBUTREDUCTOISOM-RXN)
   no enzyme is linked to this step in the database
12. (R)-2,3-dihydroxy-3-methylpentanoate => (3S)-3-methyl-2-oxopentanoate + H2O (EC 4.2.1.9; DIHYDROXYMETVALDEHYDRAT-RXN)
   no enzyme is linked to this step in the database
13. L-glutamate + (3S)-3-methyl-2-oxopentanoate => L-isoleucine + 2-oxoglutarate (EC 2.6.1.42; BRANCHED-CHAINAMINOTRANSFERILEU-RXN)
   no enzyme is linked to this step in the database

Genes (28): MA05_G13700, MA05_G19430, MA05_G28420, MA01_G12130, MA06_G16160, MA03_G12030, MA06_G31970, MA07_G26650, MA04_G08160, MA10_G07110, MA08_G00550, MA08_G00560, MA08_G08840, MA04_G34720, MA05_G01700, MA10_G18120, MA06_G12610, MA06_G12620, MA08_G09080, MA00_G02300, MA04_G00680, MA08_G03870, MA05_G15020, MA05_G15040, MA08_G03130, MA04_G18180, MA04_G18190, MA09_G25910
